Chromatin organisation > histone chaperone activities > FACT histone chaperone complex > component SPT16
Durio zibethinus, MapMan bin assignment (PLAZA 5.0)

Identifier: 12.2.2.1
Parent bin: Chromatin organisation > histone chaperone activities > FACT histone chaperone complex

Genes assigned to this bin (3):
- Duzib106G1569
- Duzib128G0933
- Duzib177G0327
